Folate Metabolism in Mycobacterium heidelbergense DSM 44471
Subsystem of EMBL GEMs Mycobacterium heidelbergense DSM 44471, a genome-scale metabolic model of Mycobacterium heidelbergense DSM 44471. It holds 11 reactions and 11 genes.
The model file names no subsystems; reactions are grouped by the subsystem or pathway that their identifiers have in BiGG, VMH, KEGG or MetaCyc, so a group may be only a fragment of its pathway.

1. Folate reductase (FOLR2), EC 1.5.1.3
   NADPH + Folate → 7,8-Dihydrofolate + NADP+  (cytosol)
   Genes: WP_083072719.1

2. Glycolaldehyde dehydrogenase (GCALDD), EC 1.2.1.21
   Glycolaldehyde + H2O + NAD+ → Glycolate + 2 H+ + NADH  (cytosol)
   Genes: WP_083072999.1 or WP_083074145.1

3. Glycine Cleavage System (GLYCL), EC 2.1.2.10
   Glycine + NAD+ + 5,6,7,8-Tetrahydrofolate → CO2 + 5,10-Methylenetetrahydrofolate + NADH + Ammonium  (cytosol)
   Genes: WP_083075883.1

4. Methylenetetrahydrofolate dehydrogenase (NADP) (MTHFD), EC 1.5.1.5
   5,10-Methylenetetrahydrofolate + NADP+ ⇌ 5,10-Methenyltetrahydrofolate + NADPH  (cytosol)
   Genes: WP_083076280.1

5. Methenyltetrahydrofolate cyclohydrolase (MTHFC), EC 3.5.4.9
   H2O + 5,10-Methenyltetrahydrofolate ⇌ 10-Formyltetrahydrofolate + H+  (cytosol)
   Genes: WP_083076280.1

6. Tetrahydrofolate aminomethyltransferase (THFAT), EC 2.1.2.10
   H2O + 5,10-Methenyltetrahydrofolate → 5-Formyltetrahydrofolate + H+  (cytosol)

7. Aminomethyltransferase (FOMETRi), EC 2.1.2.10
   5-Formyltetrahydrofolate + H+ → H2O + 5,10-Methenyltetrahydrofolate  (cytosol)
   Genes: WP_083077393.1

8. 5 formethyltetrahydrofolate cyclo ligase (FTHFCL), EC 6.3.3.2
   5-Formyltetrahydrofolate + ATP → ADP + 5,10-Methenyltetrahydrofolate + Phosphate  (cytosol)
   Genes: WP_083073669.1

9. Methylenetetrahydrofolate dehydrogenase  NAD (MTHFD2i), EC 1.5.1.15
   5,10-Methylenetetrahydrofolate + NAD+ → 5,10-Methenyltetrahydrofolate + NADH  (cytosol)
   Genes: WP_083075546.1 or WP_083076280.1

10. 2-amino-4-hydroxy-6-hydroxymethyldihydropteridine diphosphokinase (HPPK)
   ATP + 2 Amino 4 hydroxy 6 hydroxymethyl 7 8 dihydropteridine → AMP + H+ + 2 Amino 4 hydroxy 6 hydroxymethyl 7 8 dihydropteridine diphosphate  (cytosol)
   Genes: WP_083073740.1

11. Dihydropteroate synthase (FOLD3), EC 2.5.1.15
   4-Aminobenzoate + 2 Amino 4 hydroxy 6 hydroxymethyl 7 8 dihydropteridine diphosphate → Dihydropteroate + Diphosphate  (cytosol)
   Genes: WP_083073388.1 or WP_083073742.1